Organism: Heliomicrobium undosum. Proteins placed by automatic annotation (unreviewed entries).

Member: tRNA (guanine(46)-N(7))-methyltransferase (EC 2.1.1.33). Genes: trmB (GTO91_15445, A0A845LBQ6)
  guanosine(46) in tRNA + S-adenosyl-L-methionine = N(7)-methylguanosine(46) in tRNA + S-adenosyl-L-homocysteine [RHEA:42708]

Pathway: N(7)-methylguanine-tRNA biosynthesis (trna modification) in Heliomicrobium undosum.
